Phosphatidylethanolamine biosynthesis in Fictibacillus solisalsi

Class: Phospholipid metabolism. Proteins placed by automatic annotation (unreviewed entries).

Sub-pathway: phosphatidylethanolamine from CDP-diacylglycerol
Step 2 of 2: phosphatidylserine decarboxylase (EC 4.1.1.65). Genes: psd (SAMN04488137_0091, A0A1H0CY22)
  a 1,2-diacyl-sn-glycero-3-phospho-L-serine + H(+) = a 1,2-diacyl-sn-glycero-3-phosphoethanolamine + CO2 [RHEA:20828]
